AGORA2 Porphyromonas endodontalis ATCC 35406: Aminosugar metabolism
Organism: Porphyromonas endodontalis ATCC 35406
8 reactions and 7 genes.
Reactions are grouped by the subsystem they have in other AGORA2 strains.

1. Hexosaminidase (AHEXASE3), EC 3.2.1.52
   N,N-diacetylchitobiose + H2O ⇌ 2 N-acetyl-D-glucosamine  (cytoplasm)
   Genes: g.2242.peg.1602

2. N-Acetyl-D-glucosamine amidohydrolase (ACGAMH)
   N-acetyl-D-glucosamine + H2O → Acetate + D-Glucosamine  (cytoplasm)
   Genes: g.2242.peg.13

3. CDPglucose 4,6-hydro-lyase (CDPGHL), EC 4.2.1.45
   CDPglucose → CDP-4-dehydro-6-deoxy-D-glucose + H2O  (cytoplasm)
   Genes: g.2242.peg.1690

4. Glutamine-Fructose-6-Phosphate Transaminase (GF6PTA), EC 2.6.1.16
   D-Fructose 6-phosphate + L-glutamine → D-Glucosamine 6-phosphate + L-glutamate  (cytoplasm)
   Genes: 553175.3.1105.peg

5. UDP-N-Acetylglucosamine Diphosphorylase (UAGDP), EC 2.7.7.23
   N-Acetyl-D-glucosamine 1-phosphate + H+ + UTP → Diphosphate + UDP-N-acetyl-alpha-D-glucosamine(2-)  (cytoplasm)

6. UDP-N-Acetylglucosamine 4-Epimerase (UAG4E), EC 5.1.3.7
   UDP-N-acetyl-alpha-D-glucosamine(2-) ⇌ UDP-N-acetyl-D-galactosamine(2-)  (cytoplasm)
   Genes: g.2242.peg.212

7. UDP-N-acetylglucosamine acyltransferase (UAGAAT), EC 2.3.1.129
   (R)-3-Hydroxytetradecanoyl-[acyl-carrier protein] + UDP-N-acetyl-alpha-D-glucosamine(2-) ⇌ acyl carrier protein + UDP-3-O-(3-hydroxytetradecanoyl)-N-acetylglucosamine  (cytoplasm)
   Genes: g.2242.peg.406

8. UDP-N-acetylglucosamine 1-carboxyvinyltransferase (EC 2.5.1.7) (UAGCVT_r)
   Phosphoenolpyruvate + UDP-N-acetyl-alpha-D-glucosamine(2-) ⇌ phosphate + UDP-N-acetyl-3-O-(1-carboxyvinyl)-D-glucosamine  (cytoplasm)
   Genes: g.2242.peg.158

Genes: g.2242.peg.13, g.2242.peg.1602, g.2242.peg.1690, 553175.3.1105.peg, g.2242.peg.212, g.2242.peg.406, g.2242.peg.158